L-proline biosynthesis III

Organism: Musa balbisiana
Source: MbalbisianaCyc enzyme list, placed on PMN pathways by enzyme name (computationally predicted pathway/genome database)

Reaction steps:
1. L-glutamate + ATP => γ-L-glutamyl 5-phosphate + ADP (EC 2.7.2.11; GLUTKIN-RXN)
   enzyme: glutamate 5-kinase, encoded by ITC1587_BCHR10_G28441, ITC1587_BCHR8_G21683
2. γ-L-glutamyl 5-phosphate + NADPH + H+ => L-glutamate 5-semialdehyde + phosphate + NADP+ (EC 1.2.1.41; GLUTSEMIALDEHYDROG-RXN)
   enzyme: glutamate-5-semialdehyde dehydrogenase, encoded by ITC1587_BCHR10_G28441, ITC1587_BCHR8_G21683
3. L-ornithine + 2-oxoglutarate => L-glutamate + L-glutamate 5-semialdehyde (EC 2.6.1.13; ORNITHINE-GLU-AMINOTRANSFERASE-RXN)
   enzyme: ornithine aminotransferase, encoded by ITC1587_BCHR10_G31428, ITC1587_BCHR7_G19265
4. L-glutamate 5-semialdehyde <=> H+ + H2O + (S)-1-pyrroline-5-carboxylate (SPONTPRO-RXN; spontaneous)
   follows step 2
5. (S)-1-pyrroline-5-carboxylate + NAD(P)H + 2 H+ => L-proline + NAD(P)+ (EC 1.5.1.2; PYRROLINECARBREDUCT-RXN)
   enzyme: pyrroline-5-carboxylate reductase, encoded by ITC1587_BCHR11_G33837, ITC1587_BCHR11_G33838

Genes (6): ITC1587_BCHR10_G28441, ITC1587_BCHR8_G21683, ITC1587_BCHR10_G31428, ITC1587_BCHR7_G19265, ITC1587_BCHR11_G33837, ITC1587_BCHR11_G33838

Identifier: PWY-3341
Pathway class: L-proline Biosynthesis
Evidence in the reference record: experimental
References: PMID 8022935, 1384052, 9576796, 8103048, 15032841, 12602867, 14742440

Summary (from the reference record of this pathway):
In addition to be a major constituent of proteins, proline also acts as an osmotic protectant in bacteria, plants and animals that are under osmotic stress. In Arabidopsis, proline can account for up to 20% of the free amino acid pool after salt stress[PMID 8022935]. There are two alternative routes in proline biosynthesis in higher plants: the ornithine and the glutamate pathways. It is also known that, as in plants, both ornithine and glutamate are precursors of proline biosynthesis in microorganisms and mammals. The plant glutamate pathway differs from that in bacteria and human. In bacteria and human, the conversion of glutamate to glutamate-5-semialdehyde (GSA) is catalyzed by two enzymes via two consecutive reactions, whereas, in higher plants the conversion is catalyzed by a bi-functional enzyme in a single reaction[PMID 1384052]. Many research activities have been devoted to understand the relative contributions of the two alternative pathways to the increased proline accumulations under stress. Measurement of free proline content and gene expression and enzyme activity levels from salt-stress treated plants[PMID 9576796] showed that in young Arabidopsis plants, both the ornithine and the glutamate pathways contribute to the increase of proline level during osmotic stress, whereas, in adult plants, only the glutamate pathway plays an important role in proline accumulation. The decreased ornithine aminotransferase (OAT) and increased pyrroline-5-carboxylate synthetase (P5CS) transcripts level in salt-stressed month bean plants suggested that the glutamate pathway is the major contributor in proline accumulation upon osmotic stress[PMID 8103048]. The same study also found that the glutamate pathway is upregulated under nitrogen limitation, whereas, the ornithine pathway is prominent under high nitrogen input. Studies of transcripts level of P5CS and OAT and their correlations with the free proline content in Medicago, however, suggested that both the ornithine and the glutamate pathways contribute to the osmotic stress-induced proline accumulation[PMID 15032841]. Abscisic acid (ABA) and salt stress stimulate proline biosynthesis in plants[PMID 12602867]. On the other hand, phospholipase D (PLD) was shown a negative regulator of proline biosynthesis in Arabidopsis thaliana[PMID 14742440]. The first reaction catalyzed by P5CS is the rate-limiting step. P5CS is primarily regulated at the transcriptional level[PMID 9351242].
